A KEGG organism pathway
Organism: Rhodomicrobium lacus (Prokaryotes > Bacteria > Alphaproteobacteria > Rhodomicrobium)
Genes are placed on KEGG's reference pathway by orthology. The organism may not use every step.
Only part of this genome's gene assignments is listed here.

Genes:
ligA (QMO75_09790): NAD-dependent DNA ligase LigA [K01972; EC 6.5.1.2]
QMO75_04340: replicative DNA helicase [K02314; EC 5.6.2.3]
dnaG (QMO75_08175): DNA primase [K02316; EC 2.7.7.101]
polA (QMO75_03435): DNA polymerase I [K02335; EC 2.7.7.7]
dnaE (QMO75_14920): DNA polymerase III subunit alpha [K02337; EC 2.7.7.7]
dnaN (QMO75_00010): DNA polymerase III subunit beta [K02338; EC 2.7.7.7]
QMO75_09040: DNA polymerase III subunit chi [K02339; EC 2.7.7.7]
holA (QMO75_12045): DNA polymerase III subunit delta [K02340; EC 2.7.7.7]
QMO75_16130: DNA polymerase III subunit delta' [K02341; EC 2.7.7.7]
dnaQ (QMO75_12380): DNA polymerase III subunit epsilon [K02342; EC 2.7.7.7]
QMO75_07335: DNA polymerase III subunit gamma/tau [K02343; EC 2.7.7.7]
ssb (QMO75_09430): single-stranded DNA-binding protein [K03111]
rnhA (QMO75_00225): ribonuclease HI [K03469; EC 3.1.26.4]
QMO75_06880: ribonuclease HII [K03470; EC 3.1.26.4]

This pathway is DNA replication - Rhodomicrobium lacus.
KEGG pathway rlac03030
Class: Genetic Information Processing > Replication and repair

A complex network of interacting proteins and enzymes is required for DNA replication. Generally, DNA replication follows a multistep enzymatic pathway. At the DNA replication fork, a DNA helicase (DnaB or MCM complex) precedes the DNA synthetic machinery and unwinds the duplex parental DNA in cooperation with the SSB or RPA. On the leading strand, replication occurs continuously in a 5 to 3 direction, whereas on the lagging strand, DNA replication occurs discontinuously by synthesis and joining of short Okazaki fragments. In prokaryotes, the leading strand replication apparatus consists of a DNA polymerase (pol III core), a sliding clamp (beta), and a clamp loader (gamma delta complex). The DNA primase (DnaG) is needed to form RNA primers. Normally, during replication of the lagging-strand DNA template, an RNA primer is removed either by an RNase H or by the 5 to 3 exonuclease activity of DNA pol I, and the DNA ligase joins the Okazaki fragments. In eukaryotes, three DNA polymerases (alpha, delta, and epsilon) have been identified. DNA primase forms a permanent complex with DNA polymerase alpha. PCNA and RFC function as a clamp and a clamp loader. FEN 1 and RNase H1 remove the RNA from the Okazaki fragments and DNA ligase I joins the DNA.
